NAD/NADH phosphorylation and dephosphorylation

Organism: Zea mays NC358
Source: MaizeGDB_E2P2_NC358 E2P2 pathway table (computationally predicted pathway/genome database)

Reactions in order:
1. NAD+ + NADPH <=> NADH + NADP+ (EC 1.6.1.2, 1.6.1.1, 1.6.1.3; PYRNUTRANSHYDROGEN-RXN)
   no enzyme is linked to this step in the database
   follows step 3
2. NAD+ + ATP => H+ + NADP+ + ADP (EC 2.7.1, 2.7.1.23; NAD-KIN-RXN)
   enzyme: enzyme, encoded by Zm00037ab091520, Zm00037ab098350, Zm00037ab141240, Zm00037ab203570, Zm00037ab366900
   follows step 3
3. NADP+ + H2O => NAD+ + phosphate (EC 3.1.3.108; RXN-5822; location: periplasm (sensu Gram-negative Bacteria), cytosol)
   enzyme: nocturnin, encoded by Zm00037ab010370, Zm00037ab010400, Zm00037ab016240, Zm00037ab039520, Zm00037ab049080, Zm00037ab152450, Zm00037ab155710, Zm00037ab203710, Zm00037ab203750, Zm00037ab204250, Zm00037ab274590, Zm00037ab281560, Zm00037ab286170, Zm00037ab287750, Zm00037ab287760, Zm00037ab302070, Zm00037ab334810, Zm00037ab334820, Zm00037ab350560, Zm00037ab354380, Zm00037ab365900, Zm00037ab381680, Zm00037ab386570, Zm00037ab390670, Zm00037ab410900, Zm00037ab410940, Zm00037ab411030, Zm00037ab415140, Zm00037ab426650, Zm00037ab445220, Zm00037ab445280
   follows step 1
4. 4 H+ [out] + NAD+ [in] + a ubiquinol <=> 5 H+ [in] + NADH [in] + a ubiquinone (EC 7.1.1.2; NADH-DEHYDROG-A-RXN; location: inner membrane (sensu Gram-negative Bacteria))
   no enzyme is linked to this step in the database
5. NADH + ATP => H+ + NADPH + ADP (EC 2.7.1, 2.7.1.86; NADH-KINASE-RXN)
   no enzyme is linked to this step in the database
   follows step 6
6. NADPH + H2O => NADH + phosphate (EC 3.1.3; RXN-7703)
   no enzyme is linked to this step in the database
   follows step 4

Genes (36): Zm00037ab091520, Zm00037ab098350, Zm00037ab141240, Zm00037ab203570, Zm00037ab366900, Zm00037ab010370, Zm00037ab010400, Zm00037ab016240, Zm00037ab039520, Zm00037ab049080, Zm00037ab152450, Zm00037ab155710, Zm00037ab203710, Zm00037ab203750, Zm00037ab204250, Zm00037ab274590, Zm00037ab281560, Zm00037ab286170, Zm00037ab287750, Zm00037ab287760, Zm00037ab302070, Zm00037ab334810, Zm00037ab334820, Zm00037ab350560, Zm00037ab354380, Zm00037ab365900, Zm00037ab381680, Zm00037ab386570, Zm00037ab390670, Zm00037ab410900, Zm00037ab410940, Zm00037ab411030, Zm00037ab415140, Zm00037ab426650, Zm00037ab445220, Zm00037ab445280

Identifier: PWY-5083
Pathway class: NAD Metabolism
Linked pathways: NAD+ -> NAD de novo biosynthesis I (from aspartate)
Evidence in the reference record: computational

Summary (from the reference record of this pathway):
General Background The pyridine nucleotides coenzymes NAD and NADP are omnipresent in all living organisms and are involved in a vast amount of reactions with an enormous variety of corresponding enzymes (>17% of all classified enzymes). The majority of these enzymes exhibit absolute stereospecificity, and use the coenzymes as acceptors for a hydride ion (H-) or an equivalent thereof originating from the reaction substrate. In most cases there is a specific interaction between the enzyme and the coenzyme, causing a change in the coenzyme stereochemistry. Based on this fact the pyridine nucleotide coenzymes are sometimes referred to as "cosubstrates" [PMID 3157549]. The dynamics and regulative aspects of both phosphorylation and desphosphorylation of NAD and NADH are not well understood. Whereas the importance of e.g. NAD(H) and NADP(H) is obvious through their close involvement in energy metabolism and reductive biosynthesis, their interconversion and the role of some of the participating enzymes requires further research. About This Pathway NAD kinases are found in all organisms indicating a crucial role for this enzyme. The enzymes have been discussed in the context of maintaining a physiological balance of reactive oxygen species (ROS) generated in mitochondria [PMID 15247403], where significant changes in the NADP+/NAD+ ratio arte observed upon oxidative stress [PMID 11337409]. On the other side a novel NADH kinase has been identified in Arabidopsis which is not associated with mitochondria and related metabolic processes. This NADH kinase has been discussed in connection with an increased metabolic flexibility of nicotinamide metabolism by uncoupling NADP+ synthesis from the redox status of the corresponding pool. However, further research is required to precisely describe its physiological role in the cell [PMID 15347288]. The interconversion of NAD+ to NAD(H) can be performed by two enzymes that are included in this pathway, the NAD(P) transhydrogenase (E.C. 1.6.1.1) where another pyridine nucleotide redox carrier is the acceptor of the hydride ion [PMID 10548498], and the NADH-ubiquinone oxidoreductase (E.C. 1.6.5.3), (also referred to as complex I), which couples oxidation of NAD(H) to the reduction of ubiquinone (and vice versa) [PMID 12837548]. The hydrolysis of NADP and NADPH in plants is carried out by corresponding phosphatases in dependence on the plant developmental stages and metabolic requirements. The NADP phosphatase activity correlates with the dormancy state of Avena sativa caryopses being involved in the maintenance of steady ratios of NADP and NADPH during seed imbibition, in spite of likewise increased NAD kinase activities [PMID 10944152]. While all of the processes and reactions mentioned so far are universal, the last two enzymes in this pathway have been described only in certain eukaryotic organisms. NADH kinase has been described only in green plants and several yeast species [PMID 15347288, 642063, 642066], and NADPH phosphatase was described only in Zea mays [PMID 16658848].
